Organism: Marine Group I thaumarchaeote SCGC AAA799-E16. Proteins placed by automatic annotation (unreviewed entries).

Other members. Genes: metK (AAA799E16_01168, A0A081S576)

Pathway: S-adenosyl-L-methionine biosynthesis (amino-acid biosynthesis) in Marine Group I thaumarchaeote SCGC AAA799-E16.
